Organism: Anthoceros agrestis
Source: MapMan bin assignment (PLAZA 5.0)

Genes assigned to this bin (1):
- AagrBONN_evm.TU.Sc2ySwM_228.4946

MapMan bin: Lipid metabolism > phytosterol biosynthesis > phytosterol C4-demethylation complex > scaffold protein component ERG28
Identifier: 5.5.2.5
Parent bin: Lipid metabolism > phytosterol biosynthesis > phytosterol C4-demethylation complex
